Lysine degradation - Rhodococcus coprophilus
KEGG pathway rcr00310
Organism: Rhodococcus coprophilus (Prokaryotes > Bacteria > Actinomycetota > Rhodococcus)
Genes are placed on KEGG's reference pathway by orthology. The organism may not use every step.
Class: Metabolism > Amino acid metabolism

[Reactions]
* 5-Aminopentanoate <=> 5-Oxopentanoate. 5-Aminopentanoate + 2-Oxoglutarate <=> 5-Oxopentanoate + L-Glutamate (R02274, EC 2.6.1.48). Catalysed by 4-aminobutyrate aminotransferase / (S)-3-amino-2-methylpropionate transaminase / 5-aminovalerate transaminase: puuE (NCTC10994_01292).
* 5-Oxopentanoate <=> Glutarate. 5-Oxopentanoate + NAD+ + H2O <=> Glutarate + NADH + H+ (R02401, EC 1.2.1.20). Catalysed by succinate-semialdehyde dehydrogenase / glutarate-semialdehyde dehydrogenase: gabD_1 (NCTC10994_01293), gabD_2 (NCTC10994_01705), gabD2 (NCTC10994_02535).
* Crotonoyl-CoA => (S)-3-Hydroxybutanoyl-CoA. (S)-3-Hydroxybutanoyl-CoA <=> Crotonoyl-CoA + H2O (R03026, EC 4.2.1.17). Catalysed by enoyl-CoA hydratase: echA8_3 (NCTC10994_01197), NCTC10994_03308, NCTC10994_04047; 3-hydroxyacyl-CoA dehydrogenase / enoyl-CoA hydratase / 3-hydroxybutyryl-CoA epimerase: fadJ_2 (NCTC10994_02331).
* (S)-3-Hydroxybutanoyl-CoA <=> Acetoacetyl-CoA. (S)-3-Hydroxybutanoyl-CoA + NAD+ <=> Acetoacetyl-CoA + NADH + H+ (R01975, EC 1.1.1.35). Catalysed by 3-hydroxyacyl-CoA dehydrogenase / enoyl-CoA hydratase / 3-hydroxybutyryl-CoA epimerase: fadJ_2.
* Acetoacetyl-CoA => Acetyl-CoA. 2 Acetyl-CoA <=> CoA + Acetoacetyl-CoA (R00238, EC 2.3.1.16, 2.3.1.9). Catalysed by acetyl-CoA C-acetyltransferase: NCTC10994_01150, thlA (NCTC10994_01241), NCTC10994_01637, NCTC10994_02068, paaJ_2 (NCTC10994_02103), fadA_3 (NCTC10994_02332), NCTC10994_02559, fadA_5 (NCTC10994_02561), catF (NCTC10994_02813), bktB (NCTC10994_02881), paaJ_4 (NCTC10994_02898), NCTC10994_03000, NCTC10994_03059, fadI (NCTC10994_03160).
* L-2-Aminoadipate 6-semialdehyde <=> L-2-Aminoadipate (R13037). Catalysed by L-aminoadipate-semialdehyde dehydrogenase: gabD_4 (NCTC10994_03873).
* Enzyme N6-(dihydrolipoyl)lysine => Enzyme N6-(lipoyl)lysine. Enzyme N6-(dihydrolipoyl)lysine + NAD+ <=> Enzyme N6-(lipoyl)lysine + NADH + H+ (R07618, EC 1.8.1.4). Catalysed by dihydrolipoyl dehydrogenase: lpd (NCTC10994_03481).
* L-Lysine <=> (3S)-3,6-Diaminohexanoate (R00461, EC 5.4.3.2). Catalysed by lysine 2,3-aminomutase: kamA (NCTC10994_00675).
* 4-Trimethylammoniobutanal => 4-Trimethylammoniobutanoate. 4-Trimethylammoniobutanal + NAD+ + H2O <=> 4-Trimethylammoniobutanoate + NADH + H+ (R03283, EC 1.2.1.3). Catalysed by aldehyde dehydrogenase (NAD+): NCTC10994_00953, NCTC10994_01244, NCTC10994_01892, gbsA (NCTC10994_03041), NCTC10994_03056, NCTC10994_03142.
